sulfoquinovosyl diacylglycerol biosynthesis

Organism: Arabidopsis lyrata
Source: AlyrataCyc enzyme list, placed on PMN pathways by enzyme name (computationally predicted pathway/genome database)

Identifier: PWYQT-4427
Synonyms: SQDG biosynthesis
Pathway class: Fatty Acid and Lipid Biosynthesis
Evidence in the reference record: computational

Summary (from the reference record of this pathway):
Photosynthetic membranes, such as plant chloroplast membranes, need a certain amount of anionic lipids for their proper function. These anionic lipids can be either provided as phospholipids (i.e. phosphatidylglycerol) or sulfolipids (i.e. sulfoquinovosyldiacylglycerol or SQDG). SQDG is also classified as a glycolipid. However the characteristic structure of SQDG is the unique head group constituent sulfoquinovose, which is a derivative of glucose where 6-hydroxy is replaced by sulfonate. The synthesis of SQDG is not crucial under normal growth condition. It only becomes important when phosphate is limited[PMID 9465123]. Under such conditions, the increase of SQDG levels compensates the decrease of phospholipids and ensures a constant proportion of anionic lipids in chloroplast membranes [PMID 14675442].

Reactions in order:
1. UDP-α-D-glucose + sulfite + H+ => UDP-α-D-sulfoquinovopyranose + H2O (EC 3.13.1.1; RXN-1223)
   enzyme: UDP-sulfoquinovose synthase, encoded by AL7G18640
2. UDP-α-D-sulfoquinovopyranose + a 1,2-diacyl-sn-glycerol => a 1,2-diacyl-3-(6-sulfo-α-D-quinovosyl)-sn-glycerol + UDP + H+ (EC 2.4.1; RXN-1224)
   enzyme: sulfoquinovosyldiacylglycerol synthase, encoded by AL6G10970, AL8G35640

Genes (3): AL7G18640, AL6G10970, AL8G35640
